Organism: Arabidopsis thaliana
Source: MapMan bin assignment (PLAZA 5.0)

ATL-subclass (76):
- AT1G04360 (RING/U-box superfamily protein)
- AT1G20823 (RING/U-box superfamily protein)
- AT1G23980 (RING/U-box superfamily protein)
- AT1G33480 (RING/U-box superfamily protein)
- AT1G35330 (RING/U-box superfamily protein)
- AT1G49200 (RING/U-box superfamily protein)
- AT1G49210 (RING/U-box superfamily protein)
- AT1G49220 (RING/U-box superfamily protein)
- AT1G49230 (RING/U-box superfamily protein)
- AT1G53820 (RING/U-box superfamily protein)
- AT1G72200 (RING/U-box superfamily protein)
- AT1G72220 (RING/U-box superfamily protein)
- AT1G74410 (RING/U-box superfamily protein)
- AT2G20030 (RING/U-box superfamily protein)
- AT2G25410 (RING/U-box superfamily protein)
- AT2G27940 (RING/U-box superfamily protein)
- AT2G34000 (RING/U-box superfamily protein)
- AT2G34990 (RING/U-box superfamily protein)
- AT2G35420 (RING/U-box superfamily protein)
- AT2G35910 (RING/U-box superfamily protein)
- AT2G42350 (RING/U-box superfamily protein)
- AT2G42360 (RING/U-box superfamily protein)
- AT2G46160 (RING/U-box superfamily protein)
- AT2G46493 (RING/U-box superfamily protein)
- AT2G46494 (RING/U-box superfamily protein)
- AT2G46495 (RING/U-box superfamily protein)
- AT2G47560 (RING/U-box superfamily protein)
- AT3G03550 (RING/U-box superfamily protein)
- AT3G10910 (RING/U-box superfamily protein)
- AT3G14320 (Zinc finger, C3HC4 type (RING finger) family protein)
- AT3G18930 (RING/U-box superfamily protein)
- AT3G20395 (RING/U-box superfamily protein)
- AT3G48030 (hypoxia-responsive family protein / zinc finger (C3HC4-type RING finger) family protein)
- AT3G61550 (RING/U-box superfamily protein)
- AT4G09100 (RING/U-box superfamily protein)
- AT4G09110 (RING/U-box superfamily protein)
- AT4G09120 (RING/U-box superfamily protein)
- AT4G09130 (RING/U-box superfamily protein)
- AT4G10150 (RING/U-box superfamily protein)
- AT4G10160 (RING/U-box superfamily protein)
- AT4G15975 (RING/U-box superfamily protein)
- AT4G17920 (RING/U-box superfamily protein)
- AT4G24015 (RING/U-box superfamily protein)
- AT4G28890 (RING/U-box superfamily protein)
- AT4G30400 (RING/U-box superfamily protein)
- AT4G33565 (RING/U-box superfamily protein)
- AT4G35840 (RING/U-box superfamily protein)
- AT4G40070 (RING/U-box superfamily protein)
- AT5G01880 (RING/U-box superfamily protein)
- AT5G05280 (RING/U-box superfamily protein)
- AT5G06490 (RING/U-box superfamily protein)
- AT5G17600 (RING/U-box superfamily protein)
- AT5G40250 (RING/U-box superfamily protein)
- AT5G42200 (RING/U-box superfamily protein)
- AT5G43420 (RING/U-box superfamily protein)
- AT5G46650 (RING/U-box superfamily protein)
- AT5G53110 (RING/U-box superfamily protein)
- AT5G57750 (RING/U-box superfamily protein)
- AT5G66070 (RING/U-box superfamily protein)
- ATL15 (RING/U-box superfamily protein)
- ATL1F (RING/U-box superfamily protein)
- ATL2 (TOXICOS EN LEVADURA 2)
- ATL3 (RING/U-box superfamily protein)
- ATL4 (TOXICOS EN LEVADURA 4)
- ATL43 (RING/U-box superfamily protein)
- ATL4H (RING/U-box superfamily protein)
- ATL5
- ATL6 (RING/U-box superfamily protein)
- ATL8 (RING/U-box superfamily protein)
- ATL9 (RING/U-box superfamily protein)
- CNI1 (carbon/nitrogen insensitive 1)
- MEE16 (RING/U-box superfamily protein)
- NIP2 (NEP-interacting protein 2)
- RHA3A (RING-H2 finger A3A)
- RHA3B (RING-H2 finger A3B)
- RING1 (RING/U-box superfamily protein)

BTL-subclass (12):
- RHC2A (RING-H2 finger C2A)
- AT3G56580 (RING/U-box superfamily protein)
- AT3G13430 (RING/U-box superfamily protein)
- RHC1A (RING-H2 finger C1A)
- RDUF2 (zinc finger (C3HC4-type RING finger) family protein)
- AT3G19950 (RING/U-box superfamily protein)
- ATCRT1 (RING/U-box superfamily protein)
- AT4G26400 (RING/U-box superfamily protein)
- CIP8 (COP1-interacting protein 8)
- AT1G55530 (RING/U-box superfamily protein)
- AT5G01980 (RING/U-box superfamily protein)
- RDUF1 (zinc finger (C3HC4-type RING finger) family protein)

CTL-subclass (18):
MBR2, AT1G17970, AT3G19910, AT5G52140, AT1G53190, AT1G45180, AT5G10650, AT5G42940, AT5G24870, AT2G37150, AT4G00070, AT3G47180, MBR1, AT4G31450, AT1G73760, AT3G15070, AT1G36950, BB

Subgroup 4 (2):
BRIZ1, BRIZ2

Subgroup 5 (2):
RIN3, RIN2

Subgroup 6 (4):
AT2G15260 AT3G05545 AT4G13490 RFI2

Subgroup 7 (10):
AT1G12760, AT1G63170, AT1G68070, AT1G80400, AT3G61180, AT4G11680, AT4G26580, AT4G32600, AT5G55970, RIE1

Subgroup 8 (6):
AT1G63840 AT4G00305 RHA1B RHA1A BRH1 AT5G41400

MapMan bin: Protein homeostasis > ubiquitin-proteasome system > ubiquitin-fold protein conjugation > ubiquitin conjugation (ubiquitylation) > ubiquitin-ligase E3 activities > RING-domain E3 ligase activities > RING-H2-class ligase activities
Identifier: 19.2.2.1.4.3.3
Parent bin: Protein homeostasis > ubiquitin-proteasome system > ubiquitin-fold protein conjugation > ubiquitin conjugation (ubiquitylation) > ubiquitin-ligase E3 activities > RING-domain E3 ligase activities
Child terms with annotated genes: Protein homeostasis > ubiquitin-proteasome system > ubiquitin-fold protein conjugation > ubiquitin conjugation (ubiquitylation) > ubiquitin-ligase E3 activities > RING-domain E3 ligase activities > RING-H2-class ligase activities > ATL-subclass ligase (76); Protein homeostasis > ubiquitin-proteasome system > ubiquitin-fold protein conjugation > ubiquitin conjugation (ubiquitylation) > ubiquitin-ligase E3 activities > RING-domain E3 ligase activities > RING-H2-class ligase activities > BTL-subclass ligase (12); Protein homeostasis > ubiquitin-proteasome system > ubiquitin-fold protein conjugation > ubiquitin conjugation (ubiquitylation) > ubiquitin-ligase E3 activities > RING-domain E3 ligase activities > RING-H2-class ligase activities > CTL-subclass ligase (18); Protein homeostasis > ubiquitin-proteasome system > ubiquitin-fold protein conjugation > ubiquitin conjugation (ubiquitylation) > ubiquitin-ligase E3 activities > RING-domain E3 ligase activities > RING-H2-class ligase activities > ubiquitin protein ligase (BRIZ) (2); Protein homeostasis > ubiquitin-proteasome system > ubiquitin-fold protein conjugation > ubiquitin conjugation (ubiquitylation) > ubiquitin-ligase E3 activities > RING-domain E3 ligase activities > RING-H2-class ligase activities > ubiquitin protein ligase (RIN) (2); Protein homeostasis > ubiquitin-proteasome system > ubiquitin-fold protein conjugation > ubiquitin conjugation (ubiquitylation) > ubiquitin-ligase E3 activities > RING-domain E3 ligase activities > RING-H2-class ligase activities > ubiquitin protein ligase (RFI2) (4); Protein homeostasis > ubiquitin-proteasome system > ubiquitin-fold protein conjugation > ubiquitin conjugation (ubiquitylation) > ubiquitin-ligase E3 activities > RING-domain E3 ligase activities > RING-H2-class ligase activities > ubiquitin protein ligase (RIE1) (10); Protein homeostasis > ubiquitin-proteasome system > ubiquitin-fold protein conjugation > ubiquitin conjugation (ubiquitylation) > ubiquitin-ligase E3 activities > RING-domain E3 ligase activities > RING-H2-class ligase activities > ubiquitin protein ligase (BRH) (6)
